# Dorso-ventral axis formation - Saimiri boliviensis boliviensis (Bolivian squirrel monkey)
KEGG pathway sbq04320
Organism: Saimiri boliviensis boliviensis (Bolivian squirrel monkey) (Eukaryotes > Animals > Mammals > Primates)
Genes are placed on KEGG's reference pathway by orthology. The organism may not use every step.
Class: Organismal Systems > Development and regeneration

Interactions and regulation (reference wiring, genes placed by orthology):
- Key: -> activation, -| inhibition, => induced expression, =| repressed expression, --- binding, -+- dissociation, ..> indirect effect, -/- lost interaction, ... state change.
- EGFR -> GRB2
- SOS1/SOS2 --- GRB2
- KRAS --- GRB2
- KRAS -> BRAF
- BRAF phosphorylates MAP2K1
- MAP2K1 phosphorylates MAPK3/MAPK1
- MAPK3/MAPK1 phosphorylates ETS1
- MAPK3/MAPK1 -| ETV6/ETV7

Genes:
- SPIRE1 (101052964): spire [K02098]
- SPIRE2 (101053097): spire [K02098]
- PIWIL3 (101028770): piwi-like protein 3 [K02156]
- PIWIL4 (101039671): piwi-like protein 4 [K02156]
- PIWIL2 (101042007): piwi-like protein 2 [K02156]
- PIWIL1 (101043901): piwi-like protein 1 [K02156]
- FMN2 (101042505): formin-2 [K02184]
- NOTCH1 (101030819): neurogenic locus notch homolog protein 1 [K02599]
- CPEB3 (101031533): cytoplasmic polyadenylation element-binding protein 3 [K02602]
- CPEB4 (101038260): cytoplasmic polyadenylation element-binding protein 4 isoform X1 [K02602]
- CPEB2 (101041223): cytoplasmic polyadenylation element-binding protein 2 [K02602]
- CPEB1 (101053575): cytoplasmic polyadenylation element-binding protein 1 isoform X1 [K02602]
- ETS1 (101036161): protein C-ets-1 [K02678]
- SOS1 (101036943): son of sevenless homolog 1 [K03099]
- SOS2 (101046427): son of sevenless homolog 2 [K03099]
- ETV6 (101034650): transcription factor ETV6 [K03211]
- ETV7 (101038400): transcription factor ETV7 isoform X1 [K03211]
- EGFR (101047461): epidermal growth factor receptor [K04361; EC 2.7.10.1]
- GRB2 (101038666): growth factor receptor-bound protein 2 [K04364]
- BRAF (101052142): serine/threonine-protein kinase B-raf isoform X2 [K04365; EC 2.7.11.1]
- MAP2K1 (101040361): dual specificity mitogen-activated protein kinase kinase 1 [K04368; EC 2.7.12.2]
- MAPK3 (101038546): mitogen-activated protein kinase 3 [K04371; EC 2.7.11.24]
- MAPK1 (101043202): mitogen-activated protein kinase 1 [K04371; EC 2.7.11.24]
- KRAS (101047035): GTPase KRas isoform X1 [K07827]
- NOTCH2 (101041963): neurogenic locus notch homolog protein 2 [K20994]
- NOTCH3 (101043110): neurogenic locus notch homolog protein 3 [K20995]
- NOTCH4 (101035143): neurogenic locus notch homolog protein 4 [K20996]
